methylaspartate cycle in Chordaria linearis
Subsystem of 16bestgem Chordaria linearis, a genome-scale metabolic model of Chordaria linearis. It holds 10 reactions and 43 genes.

- H2O + L-glutamate + NAD+ <-> 2-oxoglutarate + ammonium + NADH + H+ in the cytosol. L-Glutamate:NAD+ oxidoreductase (deaminating), encoded by (C_linearis_contig116_1677_1 and C_linearis_contig116_1685_1) or (C_linearis_contig28_7209_1 and C_linearis_contig44_10883_1).
- D-threo-isocitrate + NADP+ <-> 2-oxoglutarate + CO2 + NADPH in the cytosol. IDH (ambiguous), encoded by C_linearis_contig77_15277_1.
- (R)-methylmalonyl-CoA <-> succinyl-CoA in the cytosol. (R)-2-Methyl-3-oxopropanoyl-CoA CoA-carbonylmutase, encoded by (C_linearis_contig10_524_1) or (C_linearis_contig53_12200_1) or (C_linearis_contig37_9266_1) or (C_linearis_contig20_5261_1) or (C_linearis_contig17_4042_1) or (C_linearis_contig60_13231_1) or (C_linearis_contig13_2322_1) or (C_linearis_contig66_13921_1) or (C_linearis_contig22_5686_1).
- succinate + CoA + ATP <-> succinyl-CoA + ADP + phosphate in the cytosol. Succinate:CoA ligase (ADP-forming), encoded by (C_linearis_contig23_6025_1) or (C_linearis_contig46_10997_1).
- ATP + propanoyl-CoA + hydrogencarbonate <-> H+ + (S)-methylmalonyl-CoA + phosphate + ADP in the cytosol. Propanoyl-CoA:carbon-dioxide ligase (ADP-forming), encoded by (C_linearis_contig10_568_1) or (C_linearis_contig24_6100_1) or (C_linearis_contig57_12663_1) or (C_linearis_contig88_16375_1) or (C_linearis_contig70_14732_1) or (C_linearis_contig44_10850_1) or (C_linearis_contig41_10248_1) or (C_linearis_contig27_6856_1 and C_linearis_contig88_16375_1).
- (S)-malyl-CoA + H2O -> (S)-malate + CoA + H+ in the cytosol. (S)-malyl-CoA hydrolase, encoded by C_linearis_contig101_722_1.
- (S)-malate <-> fumarate + H2O in the cytosol. (S)-Malate hydro-lyase, encoded by (C_linearis_contig36_9153_1) or (C_linearis_contig28_6999_1) or (C_linearis_contig58_12742_1) or (C_linearis_contig60_13252_1) or (C_linearis_contig58_12742_1 and C_linearis_contig58_12743_1).
- an electron-transfer quinone + succinate <-> an electron-transfer quinol + fumarate in the cytosol. RXN-14971, encoded by (C_linearis_contig1_238_1) or (C_linearis_contig86_16190_1) or (C_linearis_contig68_14155_1) or (C_linearis_contig74_15039_1) or (C_linearis_contig3_7985_1).
- (S)-malate + NAD+ <-> oxaloacetate + NADH + H+ in the cytosol. (S)-malate:NAD+ oxidoreductase, encoded by (C_linearis_contig24_6061_1) or (C_linearis_contig64_13756_1) or (C_linearis_contig82_16009_1) or (C_linearis_contig23_5840_1) or (C_linearis_contig82_16009_1 and C_linearis_contig41_10354_1) or (C_linearis_contig2_4854_1) or (C_linearis_contig41_10354_1).
- acetyl-CoA + H2O + oxaloacetate -> citrate + CoA + H+ in the cytosol. Citrate oxaloacetate-lyase ((pro-3S)-CH2COO- -> acetyl-CoA), encoded by (C_linearis_contig27_6859_1) or (C_linearis_contig14_2876_1).

Genes: C_linearis_contig27_6859_1, C_linearis_contig14_2876_1, C_linearis_contig36_9153_1, C_linearis_contig28_6999_1, C_linearis_contig58_12742_1, C_linearis_contig60_13252_1, C_linearis_contig58_12743_1, C_linearis_contig116_1677_1, C_linearis_contig116_1685_1, C_linearis_contig28_7209_1, C_linearis_contig44_10883_1, C_linearis_contig77_15277_1, C_linearis_contig24_6061_1, C_linearis_contig64_13756_1, C_linearis_contig82_16009_1, C_linearis_contig23_5840_1, C_linearis_contig41_10354_1, C_linearis_contig2_4854_1, C_linearis_contig10_524_1, C_linearis_contig53_12200_1, C_linearis_contig37_9266_1, C_linearis_contig20_5261_1, C_linearis_contig17_4042_1, C_linearis_contig60_13231_1, C_linearis_contig13_2322_1, C_linearis_contig66_13921_1, C_linearis_contig22_5686_1, C_linearis_contig10_568_1, C_linearis_contig24_6100_1, C_linearis_contig57_12663_1, C_linearis_contig88_16375_1, C_linearis_contig70_14732_1, C_linearis_contig44_10850_1, C_linearis_contig41_10248_1, C_linearis_contig27_6856_1, C_linearis_contig101_722_1, C_linearis_contig1_238_1, C_linearis_contig86_16190_1, C_linearis_contig68_14155_1, C_linearis_contig74_15039_1, C_linearis_contig3_7985_1, C_linearis_contig23_6025_1, C_linearis_contig46_10997_1